Pathway: DNA replication - Mycoplasmoides gallisepticum CA06_2006.052-5-2P
KEGG pathway mgac03030
Organism: Mycoplasmoides gallisepticum CA06_2006.052-5-2P (Prokaryotes > Bacteria > Mycoplasmatota > Mycoplasmoides)
The steps and any description are KEGG's general ones. This genome's genes are matched to them by orthology.
Class: Genetic Information Processing > Replication and repair

Genes
dnaE (HFMG06CAA_1916): DNA polymerase III alpha subunit [K02337; EC 2.7.7.7]
polC (HFMG06CAA_0673): DNA polymerase III alpha subunit polC/Gram positive-type [K03763; EC 2.7.7.7]
dnaX (HFMG06CAA_4802): DNA polymerase III subunits gamma and tau [K02343; EC 2.7.7.7]
holB (HFMG06CAA_5624): DNA polymerase III subunit delta' [K02341; EC 2.7.7.7]
HFMG06CAA_4463: putative DNA polymerase III delta subunit [K02340; EC 2.7.7.7]
dnaN (HFMG06CAA_5685): DNA polymerase III beta subunit DnaN [K02338; EC 2.7.7.7]
dnaB (HFMG06CAA_4877): Replicative DNA helicase [K02314; EC 5.6.2.3]
dnaG (HFMG06CAA_3077): DNA primase [K02316; EC 2.7.7.101]
ssb (HFMG06CAA_4888): Single-stranded DNA-binding protein [K03111]
rnhC (HFMG06CAA_3177): Ribonuclease HIII [K03471; EC 3.1.26.4]
lig (HFMG06CAA_5448): DNA ligase [K01972; EC 6.5.1.2]
